L-kynurenine degradation in Ictalurus punctatus

Class: Amino-acid degradation. Proteins placed by automatic annotation (unreviewed entries).

Sub-pathway: L-alanine and anthranilate from L-kynurenine
Step 1 of 1: kynureninase (EC 3.7.1.3). Genes: Kynu (W5U860)
  L-kynurenine + H2O = anthranilate + L-alanine + H(+) [RHEA:16813]
  3-hydroxy-L-kynurenine + H2O = 3-hydroxyanthranilate + L-alanine + H(+) [RHEA:25143]

Sub-pathway: kynurenate from L-kynurenine
Step 1 of 2: kynurenine--oxoglutarate transaminase (EC 2.6.1.7); cysteine-S-conjugate beta-lyase (EC 4.4.1.13); kynurenine--glyoxylate transaminase (EC 2.6.1.63). Genes: LOC108271869 (A0A2D0RXL7)
  L-kynurenine + 2-oxoglutarate = kynurenate + L-glutamate + H2O [RHEA:65560]
  an S-substituted L-cysteine + H2O = a thiol + pyruvate + NH4(+) [RHEA:18121]
  L-kynurenine + glyoxylate = kynurenate + glycine + H2O [RHEA:65896]
  3-hydroxy-L-kynurenine + glyoxylate = xanthurenate + glycine + H2O [RHEA:65900]

Not placed at a step:
Other members. Genes: kynu (A0A2D0S3D6)
